Pathway: Sulfur relay system - Telmatocola sphagniphila
KEGG pathway tsph04122
Organism: Telmatocola sphagniphila (Prokaryotes > Bacteria > Planctomycetota > Telmatocola)
Derived from the reference map by orthology, which does not show that the pathway is active here.
Class: Genetic Information Processing > Folding, sorting and degradation

## Interactions and regulation (reference wiring, genes placed by orthology)
- KIH39_13250 [iscS]/KIH39_02285 [iscS] activates KIH39_04615 [TST].
- KIH39_16410 [moaD]/KIH39_21780 [moaD] binds KIH39_21770 [moeB].
- KIH39_16410 [moaD]/KIH39_21780 [moaD] activates KIH39_18440 [MOCS2B]/KIH39_00440 [MOCS2B].
- KIH39_13250 [iscS]/KIH39_02285 [iscS] activates KIH39_21770 [moeB].

## Genes
- KIH39_13250: cysteine desulfurase [K04487; EC 2.8.1.7]
- KIH39_02285: IscS subfamily cysteine desulfurase [K04487; EC 2.8.1.7]
- KIH39_04615: sulfurtransferase [K01011; EC 2.8.1.1, 2.8.1.2]
- mnmA (KIH39_19960): tRNA 2-thiouridine(34) synthase MnmA [K00566; EC 2.8.1.13]
- KIH39_18440: hypothetical protein [K03635; EC 2.8.1.12]
- KIH39_00440: molybdenum cofactor biosynthesis protein MoaE [K03635; EC 2.8.1.12]
- moaA (KIH39_00435): GTP 3',8-cyclase MoaA [K03639; EC 4.1.99.22]
- KIH39_16410: MoaD/ThiS family protein [K03636]
- KIH39_21780: MoaD/ThiS family protein [K03636]
- KIH39_21770: ThiF family adenylyltransferase [K21029; EC 2.7.7.80]
- moaC (KIH39_05865): cyclic pyranopterin monophosphate synthase MoaC [K03637; EC 4.6.1.17]
- mog (KIH39_07360): molybdopterin adenylyltransferase [K03831; EC 2.7.7.75]
- KIH39_24365: M67 family metallopeptidase [K21140; EC 3.13.1.6]
